Organism: Woeseia oceani. Proteins placed by automatic annotation (unreviewed entries).

Sub-pathway: heme O from protoheme
Step 1 of 1: heme o synthase (EC 2.5.1.141). Genes: cyoE (BA177_18035, A0A193LJZ9)
  heme b + (2E,6E)-farnesyl diphosphate + H2O = Fe(II)-heme o + diphosphate [RHEA:28070]

Pathway: heme O biosynthesis (porphyrin-containing compound metabolism) in Woeseia oceani.
